Organism: Fragaria vesca
Source: PlantRegMap (part 1 of 2)
Method: promoter scan with the factor's binding motif, no further support

Genes with the motif in their promoter (2233):
gene16928-v1.0-hybrid, gene32185-v1.0-hybrid, gene13776-v1.0-hybrid, gene24761-v1.0-hybrid, gene25388-v1.0-hybrid, gene18482-v1.0-hybrid, gene32042-v1.0-hybrid, gene31329-v1.0-hybrid, gene26397-v1.0-hybrid, gene15189-v1.0-hybrid, gene30132-v1.0-hybrid, gene33816-v1.0-hybrid, gene18081-v1.0-hybrid, gene17091-v1.0-hybrid, gene24145-v1.0-hybrid, gene27683-v1.0-hybrid, gene24466-v1.0-hybrid, gene01086-v1.0-hybrid, gene12970-v1.0-hybrid, gene12351-v1.0-hybrid, gene13665-v1.0-hybrid, gene05668-v1.0-hybrid, gene00614-v1.0-hybrid, gene11087-v1.0-hybrid, gene21309-v1.0-hybrid,
gene32661-v1.0-hybrid, gene06625-v1.0-hybrid, gene16434-v1.0-hybrid, gene24332-v1.0-hybrid, gene27194-v1.0-hybrid, gene15829-v1.0-hybrid, gene04449-v1.0-hybrid, gene22343-v1.0-hybrid, gene24764-v1.0-hybrid, gene06470-v1.0-hybrid, gene27402-v1.0-hybrid, gene01936-v1.0-hybrid, gene06578-v1.0-hybrid, gene24476-v1.0-hybrid, gene13482-v1.0-hybrid, gene06419-v1.0-hybrid, gene22860-v1.0-hybrid, gene23451-v1.0-hybrid, gene12113-v1.0-hybrid, gene27617-v1.0-hybrid, gene20457-v1.0-hybrid, gene14059-v1.0-hybrid, gene03601-v1.0-hybrid, gene14182-v1.0-hybrid, gene14038-v1.0-hybrid,
gene05742-v1.0-hybrid, gene15411-v1.0-hybrid, gene21479-v1.0-hybrid, gene16685-v1.0-hybrid, gene26367-v1.0-hybrid, gene06689-v1.0-hybrid, gene12143-v1.0-hybrid, gene22851-v1.0-hybrid, gene21478-v1.0-hybrid, gene20141-v1.0-hybrid, gene10640-v1.0-hybrid, gene17174-v1.0-hybrid, gene07895-v1.0-hybrid, gene22226-v1.0-hybrid, gene26719-v1.0-hybrid, gene00467-v1.0-hybrid, gene26163-v1.0-hybrid, gene03504-v1.0-hybrid, gene12502-v1.0-hybrid, gene07707-v1.0-hybrid, gene11752-v1.0-hybrid, gene19582-v1.0-hybrid, gene00249-v1.0-hybrid, gene32138-v1.0-hybrid, gene05311-v1.0-hybrid,
gene23157-v1.0-hybrid, gene26342-v1.0-hybrid, gene25571-v1.0-hybrid, gene06636-v1.0-hybrid, gene23449-v1.0-hybrid, gene18357-v1.0-hybrid, gene21001-v1.0-hybrid, gene18719-v1.0-hybrid, gene32080-v1.0-hybrid, gene18252-v1.0-hybrid, gene18996-v1.0-hybrid, gene12369-v1.0-hybrid, gene03098-v1.0-hybrid, gene34425-v1.0-hybrid, gene30615-v1.0-hybrid, gene00236-v1.0-hybrid, gene18141-v1.0-hybrid, gene01055-v1.0-hybrid, gene07701-v1.0-hybrid, gene27298-v1.0-hybrid, gene21305-v1.0-hybrid, gene22250-v1.0-hybrid, gene15947-v1.0-hybrid, gene16982-v1.0-hybrid, gene10016-v1.0-hybrid,
gene20609-v1.0-hybrid, gene30259-v1.0-hybrid, gene22425-v1.0-hybrid, gene24348-v1.0-hybrid, gene25000-v1.0-hybrid, gene32319-v1.0-hybrid, gene25043-v1.0-hybrid, gene26448-v1.0-hybrid, gene15962-v1.0-hybrid, gene27988-v1.0-hybrid, gene14801-v1.0-hybrid, gene24136-v1.0-hybrid, gene03724-v1.0-hybrid, gene31896-v1.0-hybrid, gene02183-v1.0-hybrid, gene28913-v1.0-hybrid, gene09742-v1.0-hybrid, gene13632-v1.0-hybrid, gene05691-v1.0-hybrid, gene08656-v1.0-hybrid, gene23379-v1.0-hybrid, gene08217-v1.0-hybrid, gene15305-v1.0-hybrid, gene21040-v1.0-hybrid, gene29631-v1.0-hybrid,
gene28097-v1.0-hybrid, gene19602-v1.0-hybrid, gene08238-v1.0-hybrid, gene09666-v1.0-hybrid, gene14591-v1.0-hybrid, gene21543-v1.0-hybrid, gene12876-v1.0-hybrid, gene31404-v1.0-hybrid, gene32540-v1.0-hybrid, gene29345-v1.0-hybrid, gene21526-v1.0-hybrid, gene31806-v1.0-hybrid, gene30220-v1.0-hybrid, gene07730-v1.0-hybrid, gene16623-v1.0-hybrid, gene30510-v1.0-hybrid, gene26861-v1.0-hybrid, gene20572-v1.0-hybrid, gene00548-v1.0-hybrid, gene15771-v1.0-hybrid, gene27068-v1.0-hybrid, gene24851-v1.0-hybrid, gene34553-v1.0-hybrid, gene13952-v1.0-hybrid, gene03725-v1.0-hybrid,
gene00746-v1.0-hybrid, gene06177-v1.0-hybrid, gene15848-v1.0-hybrid, gene01052-v1.0-hybrid, gene15580-v1.0-hybrid, gene00647-v1.0-hybrid, gene24888-v1.0-hybrid, gene03670-v1.0-hybrid, gene13142-v1.0-hybrid, gene31261-v1.0-hybrid, gene10345-v1.0-hybrid, gene12744-v1.0-hybrid, gene14040-v1.0-hybrid, gene09847-v1.0-hybrid, gene11512-v1.0-hybrid, gene09295-v1.0-hybrid, gene05464-v1.0-hybrid, gene22566-v1.0-hybrid, gene17886-v1.0-hybrid, gene10292-v1.0-hybrid, gene05421-v1.0-hybrid, gene07660-v1.0-hybrid, gene24553-v1.0-hybrid, gene25675-v1.0-hybrid, gene34542-v1.0-hybrid,
gene23970-v1.0-hybrid, gene25587-v1.0-hybrid, gene12479-v1.0-hybrid, gene15581-v1.0-hybrid, gene07423-v1.0-hybrid, gene08463-v1.0-hybrid, gene11340-v1.0-hybrid, gene17740-v1.0-hybrid, gene00624-v1.0-hybrid, gene30526-v1.0-hybrid, gene24248-v1.0-hybrid, gene03061-v1.0-hybrid, gene14721-v1.0-hybrid, gene28511-v1.0-hybrid, gene10194-v1.0-hybrid, gene13257-v1.0-hybrid, gene06893-v1.0-hybrid, gene08557-v1.0-hybrid, gene27826-v1.0-hybrid, gene01542-v1.0-hybrid, gene04842-v1.0-hybrid, gene14026-v1.0-hybrid, gene06434-v1.0-hybrid, gene04222-v1.0-hybrid, gene16159-v1.0-hybrid,
gene23400-v1.0-hybrid, gene05868-v1.0-hybrid, gene34622-v1.0-hybrid, gene16694-v1.0-hybrid, gene11315-v1.0-hybrid, gene13240-v1.0-hybrid, gene24337-v1.0-hybrid, gene06749-v1.0-hybrid, gene20129-v1.0-hybrid, gene22791-v1.0-hybrid, gene12438-v1.0-hybrid, gene18157-v1.0-hybrid, gene24931-v1.0-hybrid, gene23210-v1.0-hybrid, gene10926-v1.0-hybrid, gene27244-v1.0-hybrid, gene34631-v1.0-hybrid, gene27267-v1.0-hybrid, gene24797-v1.0-hybrid, gene12317-v1.0-hybrid, gene01871-v1.0-hybrid, gene12284-v1.0-hybrid, gene09958-v1.0-hybrid, gene03033-v1.0-hybrid, gene09211-v1.0-hybrid,
gene28606-v1.0-hybrid, gene22264-v1.0-hybrid, gene31549-v1.0-hybrid, gene23089-v1.0-hybrid, gene33833-v1.0-hybrid, gene10405-v1.0-hybrid, gene21813-v1.0-hybrid, gene32186-v1.0-hybrid, gene19914-v1.0-hybrid, gene24856-v1.0-hybrid, gene25198-v1.0-hybrid, gene02234-v1.0-hybrid, gene25165-v1.0-hybrid, gene07770-v1.0-hybrid, gene24046-v1.0-hybrid, gene21947-v1.0-hybrid, gene10336-v1.0-hybrid, gene14667-v1.0-hybrid, gene25865-v1.0-hybrid, gene11092-v1.0-hybrid, gene31736-v1.0-hybrid, gene14032-v1.0-hybrid, gene18290-v1.0-hybrid, gene28829-v1.0-hybrid, gene27045-v1.0-hybrid,
gene19895-v1.0-hybrid, gene28774-v1.0-hybrid, gene10013-v1.0-hybrid, gene24068-v1.0-hybrid, gene34345-v1.0-hybrid, gene19538-v1.0-hybrid, gene26920-v1.0-hybrid, gene21612-v1.0-hybrid, gene24769-v1.0-hybrid, gene20759-v1.0-hybrid, gene20007-v1.0-hybrid, gene04988-v1.0-hybrid, gene05889-v1.0-hybrid, gene28419-v1.0-hybrid, gene22679-v1.0-hybrid, gene28007-v1.0-hybrid, gene23129-v1.0-hybrid, gene04846-v1.0-hybrid, gene32081-v1.0-hybrid, gene08821-v1.0-hybrid, gene15559-v1.0-hybrid, gene00411-v1.0-hybrid, gene07994-v1.0-hybrid, gene14948-v1.0-hybrid, gene30591-v1.0-hybrid,
gene31927-v1.0-hybrid, gene12360-v1.0-hybrid, gene13801-v1.0-hybrid, gene30971-v1.0-hybrid, gene03646-v1.0-hybrid, gene22861-v1.0-hybrid, gene18610-v1.0-hybrid, gene25585-v1.0-hybrid, gene24364-v1.0-hybrid, gene29704-v1.0-hybrid, gene30369-v1.0-hybrid, gene06178-v1.0-hybrid, gene01533-v1.0-hybrid, gene09568-v1.0-hybrid, gene26201-v1.0-hybrid, gene01818-v1.0-hybrid, gene18807-v1.0-hybrid, gene25948-v1.0-hybrid, gene30521-v1.0-hybrid, gene23689-v1.0-hybrid, gene26020-v1.0-hybrid, gene11333-v1.0-hybrid, gene09156-v1.0-hybrid, gene02558-v1.0-hybrid, gene16988-v1.0-hybrid,
gene21656-v1.0-hybrid, gene06792-v1.0-hybrid, gene04912-v1.0-hybrid, gene24222-v1.0-hybrid, gene31249-v1.0-hybrid, gene07363-v1.0-hybrid, gene20117-v1.0-hybrid, gene30559-v1.0-hybrid, gene17924-v1.0-hybrid, gene13972-v1.0-hybrid, gene08730-v1.0-hybrid, gene35100-v1.0-hybrid, gene13059-v1.0-hybrid, gene02056-v1.0-hybrid, gene19502-v1.0-hybrid, gene24625-v1.0-hybrid, gene08022-v1.0-hybrid, gene13993-v1.0-hybrid, gene22075-v1.0-hybrid, gene12723-v1.0-hybrid, gene27078-v1.0-hybrid, gene01367-v1.0-hybrid, gene11324-v1.0-hybrid, gene25597-v1.0-hybrid, gene05033-v1.0-hybrid,
gene12980-v1.0-hybrid, gene25542-v1.0-hybrid, gene17039-v1.0-hybrid, gene30117-v1.0-hybrid, gene00747-v1.0-hybrid, gene31088-v1.0-hybrid, gene26525-v1.0-hybrid, gene11531-v1.0-hybrid, gene10098-v1.0-hybrid, gene14638-v1.0-hybrid, gene28882-v1.0-hybrid, gene00235-v1.0-hybrid, gene33970-v1.0-hybrid, gene22784-v1.0-hybrid, gene03667-v1.0-hybrid, gene11331-v1.0-hybrid, gene08056-v1.0-hybrid, gene01850-v1.0-hybrid, gene16269-v1.0-hybrid, gene12371-v1.0-hybrid, gene15751-v1.0-hybrid, gene15608-v1.0-hybrid, gene17021-v1.0-hybrid, gene12764-v1.0-hybrid, gene09249-v1.0-hybrid,
gene25489-v1.0-hybrid, gene16498-v1.0-hybrid, gene21455-v1.0-hybrid, gene05050-v1.0-hybrid, gene06763-v1.0-hybrid, gene34366-v1.0-hybrid, gene28971-v1.0-hybrid, gene27575-v1.0-hybrid, gene30389-v1.0-hybrid, gene09186-v1.0-hybrid, gene11829-v1.0-hybrid, gene23965-v1.0-hybrid, gene20850-v1.0-hybrid, gene00334-v1.0-hybrid, gene08287-v1.0-hybrid, gene17196-v1.0-hybrid, gene09214-v1.0-hybrid, gene16631-v1.0-hybrid, gene13332-v1.0-hybrid, gene28220-v1.0-hybrid, gene29356-v1.0-hybrid, gene16996-v1.0-hybrid, gene09160-v1.0-hybrid, gene02402-v1.0-hybrid, gene34898-v1.0-hybrid,
gene16487-v1.0-hybrid, gene19912-v1.0-hybrid, gene25642-v1.0-hybrid, gene01637-v1.0-hybrid, gene34722-v1.0-hybrid, gene24557-v1.0-hybrid, gene23225-v1.0-hybrid, gene21267-v1.0-hybrid, gene16280-v1.0-hybrid, gene14665-v1.0-hybrid, gene11951-v1.0-hybrid, gene12932-v1.0-hybrid, gene33406-v1.0-hybrid, gene15025-v1.0-hybrid, gene06682-v1.0-hybrid, gene16837-v1.0-hybrid, gene18315-v1.0-hybrid, gene31992-v1.0-hybrid, gene25157-v1.0-hybrid, gene08877-v1.0-hybrid, gene18278-v1.0-hybrid, gene25686-v1.0-hybrid, gene09899-v1.0-hybrid, gene18506-v1.0-hybrid, gene18207-v1.0-hybrid,
gene24367-v1.0-hybrid, gene32702-v1.0-hybrid, gene31041-v1.0-hybrid, gene24384-v1.0-hybrid, gene25153-v1.0-hybrid, gene27143-v1.0-hybrid, gene26164-v1.0-hybrid, gene01974-v1.0-hybrid, gene32224-v1.0-hybrid, gene27549-v1.0-hybrid, gene16570-v1.0-hybrid, gene02055-v1.0-hybrid, gene02129-v1.0-hybrid, gene30090-v1.0-hybrid, gene27909-v1.0-hybrid, gene31445-v1.0-hybrid, gene08927-v1.0-hybrid, gene07563-v1.0-hybrid, gene26529-v1.0-hybrid, gene20263-v1.0-hybrid, gene15576-v1.0-hybrid, gene31061-v1.0-hybrid, gene08648-v1.0-hybrid, gene11132-v1.0-hybrid, gene18944-v1.0-hybrid,
gene17978-v1.0-hybrid, gene21491-v1.0-hybrid, gene03519-v1.0-hybrid, gene09939-v1.0-hybrid, gene34967-v1.0-hybrid, gene25318-v1.0-hybrid, gene28657-v1.0-hybrid, gene24226-v1.0-hybrid, gene30909-v1.0-hybrid, gene30194-v1.0-hybrid, gene00793-v1.0-hybrid, gene05614-v1.0-hybrid, gene25031-v1.0-hybrid, gene00907-v1.0-hybrid, gene12880-v1.0-hybrid, gene32332-v1.0-hybrid, gene24418-v1.0-hybrid, gene19111-v1.0-hybrid, gene29498-v1.0-hybrid, gene01581-v1.0-hybrid, gene18460-v1.0-hybrid, gene28298-v1.0-hybrid, gene21218-v1.0-hybrid, gene08204-v1.0-hybrid, gene10261-v1.0-hybrid,
gene03863-v1.0-hybrid, gene01512-v1.0-hybrid, gene28513-v1.0-hybrid, gene12455-v1.0-hybrid, gene08487-v1.0-hybrid, gene08295-v1.0-hybrid, gene31135-v1.0-hybrid, gene06598-v1.0-hybrid, gene03259-v1.0-hybrid, gene09512-v1.0-hybrid, gene28661-v1.0-hybrid, gene03862-v1.0-hybrid, gene22325-v1.0-hybrid, gene24604-v1.0-hybrid, gene05743-v1.0-hybrid, gene21504-v1.0-hybrid, gene10992-v1.0-hybrid, gene27835-v1.0-hybrid, gene28701-v1.0-hybrid, gene23993-v1.0-hybrid, gene26789-v1.0-hybrid, gene12286-v1.0-hybrid, gene01008-v1.0-hybrid, gene03640-v1.0-hybrid, gene30511-v1.0-hybrid,
gene05670-v1.0-hybrid, gene03590-v1.0-hybrid, gene34595-v1.0-hybrid, gene05646-v1.0-hybrid, gene11837-v1.0-hybrid, gene13924-v1.0-hybrid, gene11282-v1.0-hybrid, gene06721-v1.0-hybrid, gene30138-v1.0-hybrid, gene21768-v1.0-hybrid, gene11495-v1.0-hybrid, gene32656-v1.0-hybrid, gene19311-v1.0-hybrid, gene08098-v1.0-hybrid, gene17275-v1.0-hybrid, gene27137-v1.0-hybrid, gene24878-v1.0-hybrid, gene17434-v1.0-hybrid, gene30390-v1.0-hybrid, gene16807-v1.0-hybrid, gene27726-v1.0-hybrid, gene25453-v1.0-hybrid, gene28651-v1.0-hybrid, gene10153-v1.0-hybrid, gene02316-v1.0-hybrid,
gene30442-v1.0-hybrid, gene03668-v1.0-hybrid, gene13432-v1.0-hybrid, gene28421-v1.0-hybrid, gene04987-v1.0-hybrid, gene34398-v1.0-hybrid, gene25831-v1.0-hybrid, gene20181-v1.0-hybrid, gene19896-v1.0-hybrid, gene06171-v1.0-hybrid, gene21732-v1.0-hybrid, gene27860-v1.0-hybrid, gene21545-v1.0-hybrid, gene24681-v1.0-hybrid, gene30668-v1.0-hybrid, gene24605-v1.0-hybrid, gene00738-v1.0-hybrid, gene14039-v1.0-hybrid, gene30279-v1.0-hybrid, gene29666-v1.0-hybrid, gene22265-v1.0-hybrid, gene10970-v1.0-hybrid, gene21327-v1.0-hybrid, gene18863-v1.0-hybrid, gene19129-v1.0-hybrid,
gene10744-v1.0-hybrid, gene24076-v1.0-hybrid, gene21565-v1.0-hybrid, gene35195-v1.0-hybrid, gene28261-v1.0-hybrid, gene15851-v1.0-hybrid, gene18909-v1.0-hybrid, gene31199-v1.0-hybrid, gene23040-v1.0-hybrid, gene19204-v1.0-hybrid, gene12728-v1.0-hybrid, gene17078-v1.0-hybrid, gene23354-v1.0-hybrid, gene01236-v1.0-hybrid, gene21709-v1.0-hybrid, gene22227-v1.0-hybrid, gene32678-v1.0-hybrid, gene28566-v1.0-hybrid, gene15419-v1.0-hybrid, gene11559-v1.0-hybrid, gene08058-v1.0-hybrid, gene17280-v1.0-hybrid, gene14229-v1.0-hybrid, gene18780-v1.0-hybrid, gene15227-v1.0-hybrid,
gene29187-v1.0-hybrid, gene12329-v1.0-hybrid, gene20128-v1.0-hybrid, gene18365-v1.0-hybrid, gene20551-v1.0-hybrid, gene11886-v1.0-hybrid, gene15225-v1.0-hybrid, gene13385-v1.0-hybrid, gene03704-v1.0-hybrid, gene27972-v1.0-hybrid, gene26945-v1.0-hybrid, gene08218-v1.0-hybrid, gene20087-v1.0-hybrid, gene22683-v1.0-hybrid, gene22758-v1.0-hybrid, gene07801-v1.0-hybrid, gene16701-v1.0-hybrid, gene14027-v1.0-hybrid, gene17566-v1.0-hybrid, gene19918-v1.0-hybrid, gene21657-v1.0-hybrid, gene09506-v1.0-hybrid, gene34652-v1.0-hybrid, gene22777-v1.0-hybrid, gene22062-v1.0-hybrid,
gene12829-v1.0-hybrid, gene14947-v1.0-hybrid, gene23404-v1.0-hybrid, gene00198-v1.0-hybrid, gene06358-v1.0-hybrid, gene32022-v1.0-hybrid, gene02358-v1.0-hybrid, gene16905-v1.0-hybrid, gene01278-v1.0-hybrid, gene16151-v1.0-hybrid, gene04277-v1.0-hybrid, gene34159-v1.0-hybrid, gene20348-v1.0-hybrid, gene31224-v1.0-hybrid, gene25654-v1.0-hybrid, gene27903-v1.0-hybrid, gene27941-v1.0-hybrid, gene00542-v1.0-hybrid, gene07331-v1.0-hybrid, gene16249-v1.0-hybrid, gene04983-v1.0-hybrid, gene34788-v1.0-hybrid, gene30085-v1.0-hybrid, gene21518-v1.0-hybrid, gene24535-v1.0-hybrid,
gene10651-v1.0-hybrid, gene20088-v1.0-hybrid, gene24094-v1.0-hybrid, gene23130-v1.0-hybrid, gene06160-v1.0-hybrid, gene18332-v1.0-hybrid, gene32473-v1.0-hybrid, gene34943-v1.0-hybrid, gene20138-v1.0-hybrid, gene29185-v1.0-hybrid, gene07915-v1.0-hybrid, gene26110-v1.0-hybrid, gene28187-v1.0-hybrid, gene18462-v1.0-hybrid, gene26970-v1.0-hybrid, gene09036-v1.0-hybrid, gene25748-v1.0-hybrid, gene26364-v1.0-hybrid, gene24707-v1.0-hybrid, gene01643-v1.0-hybrid, gene17868-v1.0-hybrid, gene34315-v1.0-hybrid, gene00578-v1.0-hybrid, gene34793-v1.0-hybrid, gene00455-v1.0-hybrid,
gene24338-v1.0-hybrid, gene02604-v1.0-hybrid, gene13412-v1.0-hybrid, gene20597-v1.0-hybrid, gene21073-v1.0-hybrid, gene31686-v1.0-hybrid, gene21250-v1.0-hybrid, gene34687-v1.0-hybrid, gene01911-v1.0-hybrid, gene00699-v1.0-hybrid, gene12592-v1.0-hybrid, gene12319-v1.0-hybrid, gene05827-v1.0-hybrid, gene00835-v1.0-hybrid, gene25303-v1.0-hybrid, gene07898-v1.0-hybrid, gene20592-v1.0-hybrid, gene11900-v1.0-hybrid, gene16717-v1.0-hybrid, gene26991-v1.0-hybrid, gene07061-v1.0-hybrid, gene19619-v1.0-hybrid, gene03321-v1.0-hybrid, gene21500-v1.0-hybrid, gene25657-v1.0-hybrid,
gene17498-v1.0-hybrid, gene25925-v1.0-hybrid, gene27796-v1.0-hybrid, gene27963-v1.0-hybrid, gene10817-v1.0-hybrid, gene08817-v1.0-hybrid, gene03757-v1.0-hybrid, gene16167-v1.0-hybrid, gene09131-v1.0-hybrid, gene15109-v1.0-hybrid, gene17052-v1.0-hybrid, gene14064-v1.0-hybrid, gene04335-v1.0-hybrid, gene06514-v1.0-hybrid, gene13120-v1.0-hybrid, gene00226-v1.0-hybrid, gene03292-v1.0-hybrid, gene29116-v1.0-hybrid, gene15986-v1.0-hybrid, gene04395-v1.0-hybrid, gene23880-v1.0-hybrid, gene31124-v1.0-hybrid, gene25634-v1.0-hybrid, gene21074-v1.0-hybrid, gene21687-v1.0-hybrid,
gene30712-v1.0-hybrid, gene00740-v1.0-hybrid, gene02241-v1.0-hybrid, gene32647-v1.0-hybrid, gene23604-v1.0-hybrid, gene18001-v1.0-hybrid, gene06511-v1.0-hybrid, gene31163-v1.0-hybrid, gene12923-v1.0-hybrid, gene16517-v1.0-hybrid, gene22646-v1.0-hybrid, gene11798-v1.0-hybrid, gene00752-v1.0-hybrid, gene28131-v1.0-hybrid, gene27397-v1.0-hybrid, gene08184-v1.0-hybrid, gene07572-v1.0-hybrid, gene15375-v1.0-hybrid, gene00117-v1.0-hybrid, gene20240-v1.0-hybrid, gene34176-v1.0-hybrid, gene27510-v1.0-hybrid, gene08618-v1.0-hybrid, gene16509-v1.0-hybrid, gene29568-v1.0-hybrid,
gene16076-v1.0-hybrid, gene29369-v1.0-hybrid, gene35123-v1.0-hybrid, gene03326-v1.0-hybrid, gene24631-v1.0-hybrid, gene16414-v1.0-hybrid, gene14126-v1.0-hybrid, gene24284-v1.0-hybrid, gene15125-v1.0-hybrid, gene26128-v1.0-hybrid, gene18756-v1.0-hybrid, gene13130-v1.0-hybrid, gene34858-v1.0-hybrid, gene31928-v1.0-hybrid, gene00772-v1.0-hybrid, gene03553-v1.0-hybrid, gene21572-v1.0-hybrid, gene32043-v1.0-hybrid, gene14895-v1.0-hybrid, gene09614-v1.0-hybrid, gene11830-v1.0-hybrid, gene30241-v1.0-hybrid, gene24000-v1.0-hybrid, gene27189-v1.0-hybrid, gene24180-v1.0-hybrid,
gene31940-v1.0-hybrid, gene06892-v1.0-hybrid, gene09482-v1.0-hybrid, gene18828-v1.0-hybrid, gene31126-v1.0-hybrid, gene26103-v1.0-hybrid, gene13734-v1.0-hybrid, gene27752-v1.0-hybrid, gene13703-v1.0-hybrid, gene23352-v1.0-hybrid, gene00579-v1.0-hybrid, gene15952-v1.0-hybrid, gene13609-v1.0-hybrid, gene10309-v1.0-hybrid, gene17863-v1.0-hybrid, gene26046-v1.0-hybrid, gene06121-v1.0-hybrid, gene31187-v1.0-hybrid, gene10580-v1.0-hybrid, gene24948-v1.0-hybrid, gene02454-v1.0-hybrid, gene18827-v1.0-hybrid, gene34462-v1.0-hybrid, gene32152-v1.0-hybrid, gene32547-v1.0-hybrid,
gene07534-v1.0-hybrid, gene18388-v1.0-hybrid, gene28037-v1.0-hybrid, gene07991-v1.0-hybrid, gene26705-v1.0-hybrid, gene01766-v1.0-hybrid, gene26179-v1.0-hybrid, gene06006-v1.0-hybrid, gene11719-v1.0-hybrid, gene15289-v1.0-hybrid, gene18023-v1.0-hybrid, gene30290-v1.0-hybrid, gene01908-v1.0-hybrid, gene30798-v1.0-hybrid, gene10618-v1.0-hybrid, gene09743-v1.0-hybrid, gene29463-v1.0-hybrid, gene26787-v1.0-hybrid, gene02001-v1.0-hybrid, gene30067-v1.0-hybrid, gene02327-v1.0-hybrid, gene03200-v1.0-hybrid, gene19304-v1.0-hybrid, gene01351-v1.0-hybrid, gene18809-v1.0-hybrid,
gene11604-v1.0-hybrid, gene29860-v1.0-hybrid, gene29089-v1.0-hybrid, gene02472-v1.0-hybrid, gene03873-v1.0-hybrid, gene25981-v1.0-hybrid, gene32471-v1.0-hybrid, gene23495-v1.0-hybrid, gene26180-v1.0-hybrid, gene32294-v1.0-hybrid, gene21091-v1.0-hybrid, gene23563-v1.0-hybrid, gene03097-v1.0-hybrid, gene18615-v1.0-hybrid, gene35156-v1.0-hybrid, gene31477-v1.0-hybrid, gene23573-v1.0-hybrid, gene09220-v1.0-hybrid, gene06508-v1.0-hybrid, gene15085-v1.0-hybrid, gene29346-v1.0-hybrid, gene20067-v1.0-hybrid, gene15287-v1.0-hybrid, gene26176-v1.0-hybrid, gene13853-v1.0-hybrid,
gene20030-v1.0-hybrid, gene01603-v1.0-hybrid, gene17526-v1.0-hybrid, gene07732-v1.0-hybrid, gene21331-v1.0-hybrid, gene11763-v1.0-hybrid, gene07041-v1.0-hybrid, gene23583-v1.0-hybrid, gene25546-v1.0-hybrid, gene26981-v1.0-hybrid, gene21023-v1.0-hybrid, gene24034-v1.0-hybrid, gene21444-v1.0-hybrid, gene24976-v1.0-hybrid, gene04773-v1.0-hybrid, gene18698-v1.0-hybrid, gene12036-v1.0-hybrid, gene12385-v1.0-hybrid, gene25733-v1.0-hybrid, gene16413-v1.0-hybrid, gene03479-v1.0-hybrid, gene13109-v1.0-hybrid, gene01438-v1.0-hybrid, gene23928-v1.0-hybrid, gene28636-v1.0-hybrid,
gene28336-v1.0-hybrid, gene34380-v1.0-hybrid, gene27289-v1.0-hybrid, gene29949-v1.0-hybrid, gene14489-v1.0-hybrid, gene02694-v1.0-hybrid, gene21588-v1.0-hybrid, gene17185-v1.0-hybrid, gene10563-v1.0-hybrid, gene06390-v1.0-hybrid, gene30625-v1.0-hybrid, gene06791-v1.0-hybrid, gene24975-v1.0-hybrid, gene18503-v1.0-hybrid, gene11308-v1.0-hybrid, gene19090-v1.0-hybrid, gene30992-v1.0-hybrid, gene01705-v1.0-hybrid, gene18225-v1.0-hybrid, gene25442-v1.0-hybrid, gene24230-v1.0-hybrid, gene13588-v1.0-hybrid, gene23312-v1.0-hybrid, gene25770-v1.0-hybrid, gene29954-v1.0-hybrid,
gene26829-v1.0-hybrid, gene11848-v1.0-hybrid, gene13037-v1.0-hybrid, gene02432-v1.0-hybrid, gene31931-v1.0-hybrid, gene16408-v1.0-hybrid, gene28213-v1.0-hybrid, gene23466-v1.0-hybrid, gene32118-v1.0-hybrid, gene34376-v1.0-hybrid, gene13002-v1.0-hybrid, gene00702-v1.0-hybrid, gene29945-v1.0-hybrid, gene34264-v1.0-hybrid, gene27695-v1.0-hybrid, gene16966-v1.0-hybrid, gene29651-v1.0-hybrid, gene05415-v1.0-hybrid, gene25055-v1.0-hybrid, gene28114-v1.0-hybrid, gene04165-v1.0-hybrid, gene16018-v1.0-hybrid, gene33943-v1.0-hybrid, gene34472-v1.0-hybrid, gene17686-v1.0-hybrid,
gene21616-v1.0-hybrid, gene10772-v1.0-hybrid, gene34623-v1.0-hybrid, gene08087-v1.0-hybrid, gene10746-v1.0-hybrid, gene20856-v1.0-hybrid, gene01757-v1.0-hybrid, gene08581-v1.0-hybrid, gene30789-v1.0-hybrid, gene15932-v1.0-hybrid, gene31149-v1.0-hybrid, gene27864-v1.0-hybrid, gene18935-v1.0-hybrid, gene34217-v1.0-hybrid, gene23073-v1.0-hybrid, gene00716-v1.0-hybrid, gene20901-v1.0-hybrid, gene20691-v1.0-hybrid, gene17716-v1.0-hybrid, gene31749-v1.0-hybrid, gene34684-v1.0-hybrid, gene00712-v1.0-hybrid, gene23796-v1.0-hybrid, gene14822-v1.0-hybrid, gene22329-v1.0-hybrid,
gene03202-v1.0-hybrid, gene30869-v1.0-hybrid, gene28164-v1.0-hybrid, gene30894-v1.0-hybrid, gene12596-v1.0-hybrid, gene08266-v1.0-hybrid, gene30868-v1.0-hybrid, gene23749-v1.0-hybrid, gene34675-v1.0-hybrid, gene03023-v1.0-hybrid, gene16582-v1.0-hybrid, gene15157-v1.0-hybrid, gene09433-v1.0-hybrid, gene20458-v1.0-hybrid, gene32175-v1.0-hybrid, gene08446-v1.0-hybrid, gene29376-v1.0-hybrid, gene08154-v1.0-hybrid, gene18881-v1.0-hybrid, gene19591-v1.0-hybrid, gene26391-v1.0-hybrid, gene03624-v1.0-hybrid, gene16465-v1.0-hybrid, gene18547-v1.0-hybrid, gene33824-v1.0-hybrid,
gene10705-v1.0-hybrid, gene10639-v1.0-hybrid, gene00273-v1.0-hybrid, gene29409-v1.0-hybrid, gene12537-v1.0-hybrid, gene20738-v1.0-hybrid, gene29880-v1.0-hybrid, gene17096-v1.0-hybrid, gene26766-v1.0-hybrid, gene19384-v1.0-hybrid, gene04869-v1.0-hybrid, gene35206-v1.0-hybrid, gene15300-v1.0-hybrid, gene20816-v1.0-hybrid, gene26786-v1.0-hybrid, gene16469-v1.0-hybrid, gene22874-v1.0-hybrid, gene11307-v1.0-hybrid, gene30727-v1.0-hybrid, gene06474-v1.0-hybrid, gene21803-v1.0-hybrid, gene26846-v1.0-hybrid, gene10062-v1.0-hybrid, gene17461-v1.0-hybrid, gene12053-v1.0-hybrid,
gene25716-v1.0-hybrid, gene03212-v1.0-hybrid, gene09290-v1.0-hybrid, gene17646-v1.0-hybrid, gene14212-v1.0-hybrid, gene09496-v1.0-hybrid, gene21137-v1.0-hybrid, gene18505-v1.0-hybrid, gene20665-v1.0-hybrid, gene01280-v1.0-hybrid, gene18102-v1.0-hybrid, gene28652-v1.0-hybrid, gene31488-v1.0-hybrid, gene19941-v1.0-hybrid, gene01451-v1.0-hybrid, gene11039-v1.0-hybrid, gene00946-v1.0-hybrid, gene09801-v1.0-hybrid, gene07976-v1.0-hybrid, gene26036-v1.0-hybrid, gene28725-v1.0-hybrid, gene06567-v1.0-hybrid, gene01389-v1.0-hybrid, gene23842-v1.0-hybrid, gene32452-v1.0-hybrid,
gene34093-v1.0-hybrid, gene04337-v1.0-hybrid, gene17704-v1.0-hybrid, gene34253-v1.0-hybrid, gene00613-v1.0-hybrid, gene01467-v1.0-hybrid, gene03174-v1.0-hybrid, gene08391-v1.0-hybrid, gene12272-v1.0-hybrid, gene18504-v1.0-hybrid, gene30111-v1.0-hybrid, gene12507-v1.0-hybrid, gene26880-v1.0-hybrid, gene18140-v1.0-hybrid, gene09278-v1.0-hybrid, gene16955-v1.0-hybrid, gene30229-v1.0-hybrid, gene30575-v1.0-hybrid, gene14726-v1.0-hybrid, gene06603-v1.0-hybrid, gene26308-v1.0-hybrid, gene16795-v1.0-hybrid, gene31941-v1.0-hybrid, gene02561-v1.0-hybrid, gene30958-v1.0-hybrid,
gene04272-v1.0-hybrid, gene32651-v1.0-hybrid, gene25924-v1.0-hybrid, gene12039-v1.0-hybrid, gene25366-v1.0-hybrid, gene23562-v1.0-hybrid, gene17086-v1.0-hybrid, gene11843-v1.0-hybrid, gene05855-v1.0-hybrid, gene01636-v1.0-hybrid, gene23665-v1.0-hybrid, gene15099-v1.0-hybrid, gene28575-v1.0-hybrid, gene16162-v1.0-hybrid, gene30183-v1.0-hybrid, gene10090-v1.0-hybrid, gene06319-v1.0-hybrid, gene00873-v1.0-hybrid, gene32356-v1.0-hybrid, gene10014-v1.0-hybrid, gene00753-v1.0-hybrid, gene09624-v1.0-hybrid, gene31340-v1.0-hybrid, gene17603-v1.0-hybrid, gene32556-v1.0-hybrid,
gene30832-v1.0-hybrid, gene23452-v1.0-hybrid, gene15368-v1.0-hybrid, gene34809-v1.0-hybrid, gene18142-v1.0-hybrid, gene14160-v1.0-hybrid, gene27638-v1.0-hybrid, gene01784-v1.0-hybrid, gene14636-v1.0-hybrid, gene17392-v1.0-hybrid, gene30193-v1.0-hybrid, gene13010-v1.0-hybrid, gene31687-v1.0-hybrid, gene27679-v1.0-hybrid, gene30699-v1.0-hybrid, gene25627-v1.0-hybrid, gene15619-v1.0-hybrid, gene16478-v1.0-hybrid, gene17313-v1.0-hybrid, gene13318-v1.0-hybrid, gene19458-v1.0-hybrid, gene09465-v1.0-hybrid, gene22840-v1.0-hybrid, gene26159-v1.0-hybrid, gene29996-v1.0-hybrid,
gene11408-v1.0-hybrid, gene26193-v1.0-hybrid, gene26946-v1.0-hybrid, gene12763-v1.0-hybrid, gene20368-v1.0-hybrid, gene34841-v1.0-hybrid, gene18293-v1.0-hybrid, gene28221-v1.0-hybrid, gene03621-v1.0-hybrid, gene19838-v1.0-hybrid, gene00792-v1.0-hybrid, gene29094-v1.0-hybrid, gene17843-v1.0-hybrid, gene10077-v1.0-hybrid, gene23447-v1.0-hybrid, gene30858-v1.0-hybrid, gene15114-v1.0-hybrid, gene29685-v1.0-hybrid, gene29462-v1.0-hybrid, gene05094-v1.0-hybrid, gene12934-v1.0-hybrid, gene27626-v1.0-hybrid, gene29921-v1.0-hybrid, gene22747-v1.0-hybrid, gene34910-v1.0-hybrid,
gene33868-v1.0-hybrid, gene28047-v1.0-hybrid, gene00704-v1.0-hybrid, gene13528-v1.0-hybrid, gene19598-v1.0-hybrid, gene25399-v1.0-hybrid, gene12205-v1.0-hybrid, gene12563-v1.0-hybrid, gene26879-v1.0-hybrid, gene22339-v1.0-hybrid, gene01470-v1.0-hybrid, gene24225-v1.0-hybrid, gene08018-v1.0-hybrid, gene25456-v1.0-hybrid, gene20593-v1.0-hybrid, gene23797-v1.0-hybrid, gene12345-v1.0-hybrid, gene17754-v1.0-hybrid, gene20066-v1.0-hybrid, gene20383-v1.0-hybrid, gene17831-v1.0-hybrid, gene27032-v1.0-hybrid, gene27139-v1.0-hybrid, gene12583-v1.0-hybrid, gene01159-v1.0-hybrid,
gene06547-v1.0-hybrid, gene14297-v1.0-hybrid, gene19339-v1.0-hybrid, gene27354-v1.0-hybrid, gene33405-v1.0-hybrid, gene07624-v1.0-hybrid, gene01982-v1.0-hybrid, gene17960-v1.0-hybrid, gene18803-v1.0-hybrid, gene15907-v1.0-hybrid, gene10073-v1.0-hybrid, gene20000-v1.0-hybrid, gene28092-v1.0-hybrid, gene23468-v1.0-hybrid, gene30006-v1.0-hybrid, gene19968-v1.0-hybrid, gene27801-v1.0-hybrid, gene18617-v1.0-hybrid, gene05270-v1.0-hybrid, gene13420-v1.0-hybrid, gene01495-v1.0-hybrid, gene27040-v1.0-hybrid, gene27798-v1.0-hybrid, gene06623-v1.0-hybrid, gene04406-v1.0-hybrid

Regulon: gene03751-v1.0-hybrid targets
